Glycerolipid metabolism - Flavobacterium cerinum
KEGG pathway fcu00561
Organism: Flavobacterium cerinum (Prokaryotes > Bacteria > Bacteroidota > Flavobacterium)
The steps and any description are KEGG's general ones. This genome's genes are matched to them by orthology.
Class: Metabolism > Lipid metabolism

## Reactions
* 1-Acyl-sn-glycerol 3-phosphate => Phosphatidate. Phosphatidate + CoA <=> 1-Acyl-sn-glycerol 3-phosphate + Acyl-CoA (R02241, EC 2.3.1.51). Catalysed by 1-acyl-sn-glycerol-3-phosphate acyltransferase: NOX80_02875, NOX80_03280.
* 1,2-Diacyl-sn-glycerol => Phosphatidate. ATP + 1,2-Diacyl-sn-glycerol <=> ADP + Phosphatidate (R02240, EC 2.7.1.107). Catalysed by diacylglycerol kinase (ATP): NOX80_15990.
* Glycerol <=> D-Glyceraldehyde. Glycerol + NADP+ <=> D-Glyceraldehyde + NADPH + H+ (R01041, EC 1.1.1.2). Catalysed by alcohol dehydrogenase (NADP+): NOX80_09415.
